L-homocysteine biosynthesis in Rhodovulum adriaticum

Class: Amino-acid biosynthesis. Proteins placed by automatic annotation (unreviewed entries).

Sub-pathway: L-homocysteine from S-adenosyl-L-homocysteine
Step 1 of 1: adenosylhomocysteinase (EC 3.13.2.1). Genes: ahcY (EV656_101433, A0A4R2P1I8)
  S-adenosyl-L-homocysteine + H2O = L-homocysteine + adenosine [RHEA:21708]
